Entner-Doudoroff pathway in Neotabrizicola shimadae N10

Genome GCF_019623905.1 (Alphaproteobacteria); 1 of 1 orthologous groups present.

- Eda, 2-keto-3-deoxy-6-phosphogluconate aldolase (COG0800; EC 4.1.2.14): JO391_RS04630 (WP_220663023.1, 213 aa), JO391_RS15140 (WP_220661282.1, 203 aa)
